D-myo-inositol (1,4,5)-trisphosphate degradation in Schizocladia ischiensis
Subsystem of phaeogem Schizocladia ischiensis, a genome-scale metabolic model of Schizocladia ischiensis. It holds 3 reactions and 19 genes.

1. inositol-1,3,4,5-tetrakisphosphate 5-phosphatase
   H2O + D-myo-inositol (1,4,5)-trisphosphate → D-myo-inositol (1,4)-bisphosphate + phosphate  (cytosol)
   Genes: (S_ischiensis_contig7_18019_1) or (S_ischiensis_contig90_20845_1) or (S_ischiensis_contig3_9134_1) or (S_ischiensis_contig59_16023_1) or (S_ischiensis_contig35_10910_1) or (S_ischiensis_contig59_16024_1 and S_ischiensis_contig59_16023_1) or (S_ischiensis_contig35_10909_1) or (S_ischiensis_contig41_12637_1 and S_ischiensis_contig41_12638_1) or (S_ischiensis_contig3_9135_1) or (S_ischiensis_contig9_20534_1)

2. inositol-1,4-bisphosphate 1-phosphatase
   D-myo-inositol (1,4)-bisphosphate + H2O → phosphate + 1D-myo-inositol 4-monophosphate  (cytosol)
   Genes: (S_ischiensis_contig44_13090_1) or (S_ischiensis_contig20_6105_1) or (S_ischiensis_contig16_4138_1) or (S_ischiensis_contig50_14730_1) or (S_ischiensis_contig50_14730_1 and S_ischiensis_contig44_13090_1)

3. myo-Inositol 4-phosphate phosphahydrolase
   1D-myo-inositol 4-monophosphate + H2O → myo-inositol + phosphate  (cytosol)
   Genes: (S_ischiensis_contig24_7414_1) or (S_ischiensis_contig54_15298_1) or (S_ischiensis_contig11_2175_1) or (S_ischiensis_contig38_11628_1) or (S_ischiensis_contig20_6105_1) or (S_ischiensis_contig50_14730_1)